Regulon: Aco000309 targets
Species: Ananas comosus
Database: PlantRegMap
Method: promoter scan with the factor's binding motif, no further support

Genes with the motif in their promoter (196):
Aco010937, Aco029091, Aco013552, Aco016253, Aco026980, Aco011212, Aco027010, Aco004651, Aco021048, Aco027141, Aco027593, Aco020800, Aco005308, Aco024263, Aco006193, Aco028686, Aco024165, Aco011016, Aco019010, Aco002889, Aco001273, Aco002886, Aco014400, Aco023447, Aco011329,
Aco013054, Aco014074, Aco001611, Aco001845, Aco031043, Aco004259, Aco002822, Aco010829, Aco024489, Aco012333, Aco003744, Aco015030, Aco000217, Aco005935, Aco024750, Aco015191, Aco012675, Aco031203, Aco005533, Aco016190, Aco018272, Aco028282, Aco012111, Aco011309, Aco025799,
Aco026976, Aco006365, Aco025419, Aco011705, Aco017210, Aco012060, Aco006024, Aco025414, Aco027210, Aco005432, Aco027574, Aco031137, Aco011188, Aco021796, Aco018370, Aco030072, Aco006007, Aco029410, Aco018182, Aco002078, Aco028950, Aco026288, Aco015309, Aco031841, Aco015400,
Aco007262, Aco005171, Aco011455, Aco018244, Aco018718, Aco007062, Aco021964, Aco018231, Aco000286, Aco004612, Aco010806, Aco018164, Aco003492, Aco029012, Aco000841, Aco026247, Aco025148, Aco005434, Aco029257, Aco026935, Aco006264, Aco013466, Aco005808, Aco006497, Aco029108,
Aco015870, Aco007094, Aco003533, Aco020304, Aco031505, Aco001918, Aco013331, Aco013053, Aco017925, Aco014262, Aco015136, Aco026991, Aco017499, Aco025334, Aco001224, Aco019564, Aco009884, Aco007582, Aco026182, Aco004618, Aco009627, Aco018136, Aco028658, Aco010583, Aco001330,
Aco026036, Aco014090, Aco025800, Aco024948, Aco001482, Aco029849, Aco001538, Aco000131, Aco007368, Aco014463, Aco027127, Aco005166, Aco004969, Aco031630, Aco021521, Aco018879, Aco001165, Aco020359, Aco020207, Aco008271, Aco003586, Aco010447, Aco029640, Aco018273, Aco014975,
Aco028166, Aco026905, Aco025309, Aco018313, Aco021328, Aco012671, Aco015857, Aco030858, Aco003511, Aco028781, Aco018586, Aco016800, Aco001048, Aco005216, Aco003566, Aco028742, Aco003346, Aco025489, Aco024365, Aco021380, Aco002749, Aco010328, Aco027575, Aco025680, Aco005983,
Aco007863, Aco024441, Aco014999, Aco009317, Aco024160, Aco030404, Aco012782, Aco001221, Aco012329, Aco003584, Aco024906, Aco009519, Aco018158, Aco001438, Aco018932, Aco005123, Aco015076, Aco023937, Aco014426, Aco004670, Aco007213
